Organism: Phyllostachys edulis
Source: MapMan bin assignment (PLAZA 5.0)

Subgroup 1 (8):
PH02Gene05744, PH02Gene05745, PH02Gene13527, PH02Gene16391, PH02Gene37853, PH02Gene37854, PH02Gene42376, PH02Gene42377

Activating E1 heterodimer (5):
PH02Gene25050, PH02Gene37364, PH02Gene25284, PH02Gene13048, PH02Gene27807

E2 enzyme (5):
PH02Gene00614, PH02Gene00894, PH02Gene22582, PH02Gene23950, PH02Gene29535

E3 ligase activities (10):
PH02Gene04381, PH02Gene04260, PH02Gene34380, PH02Gene42189, PH02Gene03386, PH02Gene44168, PH02Gene28432, PH02Gene33619, PH02Gene44142, PH02Gene01366

Chain-forming-ligase E4 enzyme (1):
PH02Gene12688

MapMan bin: Protein homeostasis > ubiquitin-proteasome system > ubiquitin-fold protein conjugation > SUMO conjugation (sumoylation)
Identifier: 19.2.2.2
Parent bin: Protein homeostasis > ubiquitin-proteasome system > ubiquitin-fold protein conjugation
Child terms with annotated genes: Protein homeostasis > ubiquitin-proteasome system > ubiquitin-fold protein conjugation > SUMO conjugation (sumoylation) > ubiquitin-fold protein (SUMO) (8); Protein homeostasis > ubiquitin-proteasome system > ubiquitin-fold protein conjugation > SUMO conjugation (sumoylation) > SUMO activating E1 heterodimer (5); Protein homeostasis > ubiquitin-proteasome system > ubiquitin-fold protein conjugation > SUMO conjugation (sumoylation) > SUMO conjugation E2 enzyme (SCE1) (5); Protein homeostasis > ubiquitin-proteasome system > ubiquitin-fold protein conjugation > SUMO conjugation (sumoylation) > SUMO E3 ligase activities (10); Protein homeostasis > ubiquitin-proteasome system > ubiquitin-fold protein conjugation > SUMO conjugation (sumoylation) > SUMO chain-forming-ligase E4 enzyme (PIAL) (1)
